5-phospho-alpha-D-ribose 1-diphosphate biosynthesis in Haloarcula hispanica N601

Class: Metabolic intermediate biosynthesis. Proteins placed by automatic annotation (unreviewed entries).

Sub-pathway: 5-phospho-alpha-D-ribose 1-diphosphate from D-ribose 5-phosphate (route I)
Step 1 of 1: ribose-phosphate diphosphokinase (EC 2.7.6.1). Genes: prs (HISP_15515, V5TRY3)
  D-ribose 5-phosphate + ATP = 5-phospho-alpha-D-ribose 1-diphosphate + AMP + H(+) [RHEA:15609]
